Gemmobacter-aquarius (paromita98/RECONSTRUCTION-OF-GENOME-SCALE-METABOLIC-MODEL): stellatic acid biosynthesis
Organism: Paragemmobacter aquarius
3 reactions.

- Isopentenyldiphosphate + DMAPP <-> PPi + H+ + Geranyldiphosphate in the cytosol. Dimethylallyl-diphosphate:isopentenyl-diphosphate (EC 2.5.1.1), no gene assigned.
- Isopentenyldiphosphate + Geranyldiphosphate -> PPi + H+ + Farnesyldiphosphate in the cytosol. Geranyl-diphosphate:isopentenyl-diphosphate geranyltrans-transferase (EC 2.5.1.10), no gene assigned.
- Isopentenyldiphosphate + Farnesyldiphosphate -> PPi + H+ + Geranylgeranyl diphosphate in the cytosol. trans,trans-Farnesyl-diphosphate:isopentenyl-diphosphate farnesyltranstransferase (EC 2.5.1.29), no gene assigned.